Organism: Francisella uliginis. Proteins placed by automatic annotation (unreviewed entries).

Other members. Genes: F7310_08165 (A0A1L4BU17)

Pathway: L-methionine biosynthesis via salvage pathway (amino-acid biosynthesis) in Francisella uliginis.
